Glycerolipid metabolism in Tachuris rubrigastra

Class: Lipid metabolism. Proteins placed by automatic annotation (unreviewed entries).

Member: diacylglycerol kinase (ATP) (EC 2.7.1.107). Genes: Dgke (TACRUB_R07131, A0A7K4WFN6)
  a 1,2-diacyl-sn-glycerol + ATP = a 1,2-diacyl-sn-glycero-3-phosphate + ADP + H(+) [RHEA:10272]
  1,2-di-(9Z-octadecenoyl)-sn-glycerol + ATP = 1,2-di-(9Z-octadecenoyl)-sn-glycero-3-phosphate + ADP + H(+) [RHEA:40327]
  1-octadecanoyl-2-(9Z,12Z)-octadecadienoyl-sn-glycerol + ATP = 1-octadecanoyl-2-(9Z,12Z-octadecadienoyl)-sn-glycero-3-phosphate + ADP + H(+) [RHEA:40339]
  1-hexadecanoyl-2-(5Z,8Z,11Z,14Z-eicosatetraenoyl)-sn-glycerol + ATP = 1-hexadecanoyl-2-(5Z,8Z,11Z,14Z-eicosatetraenoyl)-sn-glycero-3-phosphate + ADP + H(+) [RHEA:40335]
  1-eicosanoyl-2-(5Z,8Z,11Z,14Z)-eicosatetraenoyl-sn-glycerol + ATP = 1-eicosanoyl-2-(5Z,8Z,11Z,14Z)-eicosatetraenoyl-sn-glycero-3-phosphate + ADP + H(+) [RHEA:40331]
  1,2-di-(5Z,8Z,11Z,14Z)-eicosatetraenoyl-sn-glycerol + ATP = 1,2-di-(5Z,8Z,11Z,14Z)-eicosatetraenoyl-sn-glycero-3-phosphate + ADP + H(+) [RHEA:40351]
  1,2-di-(9Z,12Z-octadecadienoyl)-sn-glycerol + ATP = 1,2-di-(9Z,12Z-octadecadienoyl)-sn-glycero-3-phosphate + ADP + H(+) [RHEA:40355]
Member: diacylglycerol kinase (ATP) (EC 2.7.1.107); ceramide kinase (EC 2.7.1.138); acylglycerol kinase (EC 2.7.1.94). Genes: Agk (TACRUB_R10311, A0A7K4WI62)
  a 1,2-diacyl-sn-glycerol + ATP = a 1,2-diacyl-sn-glycero-3-phosphate + ADP + H(+) [RHEA:10272]
  1,2-di-(9Z-octadecenoyl)-sn-glycerol + ATP = 1,2-di-(9Z-octadecenoyl)-sn-glycero-3-phosphate + ADP + H(+) [RHEA:40327]
  1-hexadecanoyl-sn-glycerol + ATP = 1-hexadecanoyl-sn-glycero-3-phosphate + ADP + H(+) [RHEA:43308]
  N-(hexanoyl)sphing-4-enine + ATP = N-hexanoylsphing-4-enine 1-phosphate + ADP + H(+) [RHEA:43312]
  2-(5Z,8Z,11Z,14Z-eicosatetraenoyl)-glycerol + ATP = 2-(5Z,8Z,11Z,14Z-eicosatetraenoyl)-sn-glycero-3-phosphate + ADP + H(+) [RHEA:43316]
  1-(9Z-octadecenoyl)-sn-glycerol + ATP = 1-(9Z-octadecenoyl)-sn-glycero-3-phosphate + ADP + H(+) [RHEA:41079]
  an N-acylsphing-4-enine + ATP = an N-acylsphing-4-enine 1-phosphate + ADP + H(+) [RHEA:17929]
  a monoacylglycerol + ATP = a monoacyl-sn-glycero-3-phosphate + ADP + H(+) [RHEA:19293]
  a 1-acyl-sn-glycerol + ATP = a 1-acyl-sn-glycero-3-phosphate + ADP + H(+) [RHEA:33747]
  1-(5Z,8Z,11Z,14Z-eicosatetraenoyl)-sn-glycerol + ATP = 1-(5Z,8Z,11Z,14Z-eicosatetraenoyl)-sn-glycero-3-phosphate + ADP + H(+) [RHEA:43328]
  a 2-acylglycerol + ATP = a 2-acyl-sn-glycerol 3-phosphate + ADP + H(+) [RHEA:39847]
Member: diacylglycerol kinase (ATP) (EC 2.7.1.107). Genes: Dgkh (TACRUB_R10401, A0A7K4WC44), Dgkd_0 (TACRUB_R14210, A0A7K4WTE3), Dgkd_1 (TACRUB_R05615, A0A7K4WTX3)
  1,2-di-(9Z-octadecenoyl)-sn-glycerol + ATP = 1,2-di-(9Z-octadecenoyl)-sn-glycero-3-phosphate + ADP + H(+) [RHEA:40327]
  a 1,2-diacyl-sn-glycerol + ATP = a 1,2-diacyl-sn-glycero-3-phosphate + ADP + H(+) [RHEA:10272]
Member: diacylglycerol kinase (ATP) (EC 2.7.1.107). Genes: Dgki (TACRUB_R10310, A0A7K4WIK3)
  1,2-di-(9Z-octadecenoyl)-sn-glycerol + ATP = 1,2-di-(9Z-octadecenoyl)-sn-glycero-3-phosphate + ADP + H(+) [RHEA:40327]
  a 1,2-diacyl-sn-glycerol + ATP = a 1,2-diacyl-sn-glycero-3-phosphate + ADP + H(+) [RHEA:10272]
  1-octadecanoyl-2-(5Z,8Z,11Z,14Z-eicosatetraenoyl)-sn-glycerol + ATP = 1-octadecanoyl-2-(5Z,8Z,11Z,14Z-eicosatetraenoyl)-sn-glycero-3-phosphate + ADP + H(+) [RHEA:40323]
Member: diacylglycerol kinase (ATP) (EC 2.7.1.107); alkylglycerol kinase (EC 2.7.1.93). Genes: Dgkq (TACRUB_R12234, A0A7K4WUD5)
  1,2-di-(9Z-octadecenoyl)-sn-glycerol + ATP = 1,2-di-(9Z-octadecenoyl)-sn-glycero-3-phosphate + ADP + H(+) [RHEA:40327]
  a 1,2-diacyl-sn-glycerol + ATP = a 1,2-diacyl-sn-glycero-3-phosphate + ADP + H(+) [RHEA:10272]
  1-octadecanoyl-2-(5Z,8Z,11Z,14Z-eicosatetraenoyl)-sn-glycerol + ATP = 1-octadecanoyl-2-(5Z,8Z,11Z,14Z-eicosatetraenoyl)-sn-glycero-3-phosphate + ADP + H(+) [RHEA:40323]
  1-O-hexadecyl-sn-glycerol + ATP = 1-O-hexadecyl-sn-glycero-3-phosphate + ADP + H(+) [RHEA:41672]
  a 1-O-alkyl-sn-glycerol + ATP = a 1-O-alkyl-sn-glycero-3-phosphate + ADP + H(+) [RHEA:16937]
  1-O-hexadecyl-2-acetyl-sn-glycerol + ATP = 1-O-hexadecyl-2-acetyl-sn-glycero-3-phosphate + ADP + H(+) [RHEA:41676]
  1-O-alkyl-2-acyl-sn-glycerol + ATP = 1-O-alkyl-2-acyl-sn-glycero-3-phosphate + ADP + H(+) [RHEA:44072]
Member: diacylglycerol kinase (ATP) (EC 2.7.1.107). Genes: Dgkb_1 (TACRUB_R05335, A0A7K4WDN2)
  1,2-di-(9Z-octadecenoyl)-sn-glycerol + ATP = 1,2-di-(9Z-octadecenoyl)-sn-glycero-3-phosphate + ADP + H(+) [RHEA:40327]
  a 1,2-diacyl-sn-glycerol + ATP = a 1,2-diacyl-sn-glycero-3-phosphate + ADP + H(+) [RHEA:10272]
  1-octadecanoyl-2-(5Z,8Z,11Z,14Z-eicosatetraenoyl)-sn-glycerol + ATP = 1-octadecanoyl-2-(5Z,8Z,11Z,14Z-eicosatetraenoyl)-sn-glycero-3-phosphate + ADP + H(+) [RHEA:40323]
  1,2-didecanoyl-sn-glycerol + ATP = 1,2-didecanoyl-sn-glycero-3-phosphate + ADP + H(+) [RHEA:43428]
Member: diacylglycerol kinase (ATP) (EC 2.7.1.107); alkylglycerol kinase (EC 2.7.1.93). Genes: Dgkz (TACRUB_R10990, A0A7K4W452)
  1,2-di-(9Z-octadecenoyl)-sn-glycerol + ATP = 1,2-di-(9Z-octadecenoyl)-sn-glycero-3-phosphate + ADP + H(+) [RHEA:40327]
  a 1,2-diacyl-sn-glycerol + ATP = a 1,2-diacyl-sn-glycero-3-phosphate + ADP + H(+) [RHEA:10272]
  1-octadecanoyl-2-(5Z,8Z,11Z,14Z-eicosatetraenoyl)-sn-glycerol + ATP = 1-octadecanoyl-2-(5Z,8Z,11Z,14Z-eicosatetraenoyl)-sn-glycero-3-phosphate + ADP + H(+) [RHEA:40323]
  1,2-didecanoyl-sn-glycerol + ATP = 1,2-didecanoyl-sn-glycero-3-phosphate + ADP + H(+) [RHEA:43428]
  1-O-hexadecyl-sn-glycerol + ATP = 1-O-hexadecyl-sn-glycero-3-phosphate + ADP + H(+) [RHEA:41672]
  1-O-hexadecyl-2-acetyl-sn-glycerol + ATP = 1-O-hexadecyl-2-acetyl-sn-glycero-3-phosphate + ADP + H(+) [RHEA:41676]
  1-O-alkyl-2-acyl-sn-glycerol + ATP = 1-O-alkyl-2-acyl-sn-glycero-3-phosphate + ADP + H(+) [RHEA:44072]
  a 1-O-alkyl-sn-glycerol + ATP = a 1-O-alkyl-sn-glycero-3-phosphate + ADP + H(+) [RHEA:16937]
  1-O-hexadecyl-2-(9Z-octadecenoyl)-sn-glycerol + ATP = 1-O-hexadecyl-2-(9Z-octadecenoyl)-sn-glycero-3-phosphate + ADP + H(+) [RHEA:40407]
  1-O-hexadecyl-2-(5Z,8Z,11Z,14Z-eicosatetraenoyl)-sn-glycerol + ATP = 1-O-hexadecyl-2-(5Z,8Z,11Z,14Z-eicosatetraenoyl)-sn-glycero-3-phosphate + ADP + H(+) [RHEA:40403]
  1-hexadecanoyl-2-(9Z-octadecenoyl)-sn-glycerol + ATP = 1-hexadecanoyl-2-(9Z-octadecenoyl)-sn-glycero-3-phosphate + ADP + H(+) [RHEA:43416]
  1-eicosanoyl-2-(5Z,8Z,11Z,14Z)-eicosatetraenoyl-sn-glycerol + ATP = 1-eicosanoyl-2-(5Z,8Z,11Z,14Z)-eicosatetraenoyl-sn-glycero-3-phosphate + ADP + H(+) [RHEA:40331]
  1,2-di-(5Z,8Z,11Z,14Z)-eicosatetraenoyl-sn-glycerol + ATP = 1,2-di-(5Z,8Z,11Z,14Z)-eicosatetraenoyl-sn-glycero-3-phosphate + ADP + H(+) [RHEA:40351]
  1-hexadecanoyl-2-(5Z,8Z,11Z,14Z-eicosatetraenoyl)-sn-glycerol + ATP = 1-hexadecanoyl-2-(5Z,8Z,11Z,14Z-eicosatetraenoyl)-sn-glycero-3-phosphate + ADP + H(+) [RHEA:40335]
  1-(9Z-octadecenoyl)-2-hexadecanoyl-sn-glycerol + ATP = 1-(9Z)-octadecenoyl-2-hexadecanoyl-sn-glycero-3-phosphate + ADP + H(+) [RHEA:43420]
  1,2-ditetradecanoyl-sn-glycerol + ATP = 1,2-ditetradecanoyl-sn-glycero-3-phosphate + ADP + H(+) [RHEA:43444]
  1-octadecanoyl-2-(4Z,7Z,10Z,13Z,16Z,19Z-docosahexaenoyl)-sn-glycerol + ATP = 1-octadecanoyl-2-(4Z,7Z,10Z,13Z,16Z,19Z-docosahexaenoyl)-sn-glycero-3-phosphate + ADP + H(+) [RHEA:40359]
  1-octadecanoyl-2-(9Z-octadecenoyl)-sn-glycerol + ATP = 1-octadecanoyl-2-(9Z-octadecenoyl)-sn-glycero-3-phosphate + ADP + H(+) [RHEA:43424]
